A KEGG organism pathway
Organism: Bradyrhizobium guangdongense (Prokaryotes > Bacteria > Alphaproteobacteria > Bradyrhizobium)
The steps and any description are KEGG's general ones. This genome's genes are matched to them by orthology.

Reaction sequence 1:
1. L-Glutamate => gamma-L-Glutamyl-L-cysteine. ATP + L-Glutamate + L-Cysteine <=> ADP + Orthophosphate + gamma-L-Glutamyl-L-cysteine (R00894, EC 6.3.2.2). Catalysed by glutamate---cysteine ligase: X265_34070; glutamate---cysteine ligase / carboxylate-amine ligase: X265_11525, X265_11530.
2. gamma-L-Glutamyl-L-cysteine => Glutathione. ATP + gamma-L-Glutamyl-L-cysteine + Glycine <=> ADP + Orthophosphate + Glutathione (R00497, EC 6.3.2.3). Catalysed by glutathione synthase: X265_00875.

Further reactions:
  5-Oxoproline => L-Glutamate. ATP + 5-Oxoproline + 2 H2O <=> ADP + Orthophosphate + L-Glutamate (R00251, EC 3.5.2.9). Catalysed by 5-oxoprolinase (ATP-hydrolysing) subunit A: X265_38495, X265_39460, X265_39760, X265_19665; 5-oxoprolinase (ATP-hydrolysing) subunit B: X265_39470, X265_38480, X265_39775; 5-oxoprolinase (ATP-hydrolysing) subunit C: X265_19660, X265_38485, X265_39770.
  NADPH + Glutathione disulfide => NADP+ + Glutathione. 2 Glutathione + NADP+ <=> Glutathione disulfide + NADPH + H+ (R00115, EC 1.8.1.7). Catalysed by glutathione reductase (NADPH): X265_30240, gor (X265_06210), gor (X265_24535).
  Glutathione => Glutathione disulfide. Hydrogen peroxide + 2 Glutathione <=> Glutathione disulfide + 2 H2O (R00274, EC 1.11.1.9). Catalysed by glutathione peroxidase: X265_09580, X265_17315.
  Glutathione => Cys-Gly + L-Glutamate. Glutathione + H2O <=> Cys-Gly + L-Glutamate (R00494, EC 3.4.19.13). Catalysed by gamma-glutamyltranspeptidase / glutathione hydrolase: ggt (X265_00320), ggt (X265_01335), ggt (X265_29130), X265_29925, X265_26600.
  Cys-Gly => Glycine + L-Cysteine. Cys-Gly + H2O <=> L-Cysteine + Glycine (R00899, EC 3.4.11.1). Catalysed by leucyl aminopeptidase: X265_17115, X265_06575.
  Glutathione + L-Amino acid => (5-L-Glutamyl)-L-amino acid + Cys-Gly. Glutathione + L-Amino acid <=> Cys-Gly + (5-L-Glutamyl)-L-amino acid (R01262, EC 2.3.2.2). Catalysed by gamma-glutamyltranspeptidase / glutathione hydrolase: ggt, X265_29925, X265_26600.
  RX + Glutathione => R-S-Glutathione. RX + Glutathione <=> Halide + R-S-Glutathione (R03522, EC 2.5.1.18). Catalysed by glutathione S-transferase: X265_14645, X265_34080, X265_22110, X265_00270, X265_18650, X265_10855, X265_15500, X265_33360, X265_31345, X265_31410, X265_30550, X265_00630, X265_09695, X265_07340, X265_18155, X265_01325, X265_22620, X265_15135, X265_28545, X265_23905, X265_35050.
  R-S-Glutathione => R-S-Cysteinylglycine + L-Glutamate. R-S-Glutathione + H2O <=> R-S-Cysteinylglycine + L-Glutamate (R03916, EC 2.3.2.2). Catalysed by gamma-glutamyltranspeptidase / glutathione hydrolase: ggt, X265_29925, X265_26600.
  R-S-Cysteinylglycine => S-Substituted L-cysteine + Glycine. R-S-Cysteinylglycine + H2O <=> S-Substituted L-cysteine + Glycine (R04951, EC 3.4.11.1). Catalysed by leucyl aminopeptidase: X265_17115, X265_06575.
  Glutathione <=> Cys-Gly + 5-Oxoproline (R11861, EC 4.3.2.7). Catalysed by glutathione-specific gamma-glutamylcyclotransferase: X265_32990.
  Glutathione => Glutathione disulfide. 2 Glutathione + ROOH <=> Glutathione disulfide + H2O + ROH (R12578, EC 1.11.1.27). Catalysed by glutaredoxin/glutathione-dependent peroxiredoxin: X265_05580.
  NADP+ => NADPH. Isocitrate + NADP+ <=> 2-Oxoglutarate + CO2 + NADPH + H+ (R00267, EC 1.1.1.42). Catalysed by isocitrate dehydrogenase: X265_14930.
  NADP+ => NADPH. 6-Phospho-D-gluconate + NADP+ <=> D-Ribulose 5-phosphate + CO2 + NADPH + H+ (R01528, EC 1.1.1.44). Catalysed by 6-phosphogluconate dehydrogenase: gnd (X265_09450).
  NADP+ => NADPH. beta-D-Glucose 6-phosphate + NADP+ <=> D-Glucono-1,5-lactone 6-phosphate + NADPH + H+ (R02736, EC 1.1.1.363, 1.1.1.49). Catalysed by glucose-6-phosphate 1-dehydrogenase: X265_09445.
  L-Ornithine => Putrescine. L-Ornithine <=> Putrescine + CO2 (R00670, EC 4.1.1.17). Catalysed by ornithine decarboxylase: X265_32595, X265_25130.

The pathway described above: Glutathione metabolism - Bradyrhizobium guangdongense
KEGG pathway bgq00480
Class: Metabolism > Metabolism of other amino acids

Modules complete in this genome:
  Glutathione biosynthesis, glutamate => glutathione (M00118)
